Organism: Arachis ipaensis
Source: PlantRegMap (part 1 of 2)
Method: promoter motif matches that lie in conserved elements or pass the FunTFBS conservation filter

Targets with a functional binding site (FunTFBS) (1016):
Araip.Q2NZW, Araip.1626V, Araip.DB7VH, Araip.6FE68, Araip.P3AY9, Araip.F1XYN, Araip.NW0WD, Araip.32U31, Araip.JR7JD, Araip.55WJR, Araip.9M0VE, Araip.5I6KQ, Araip.4X5QN, Araip.6S98A, Araip.V7HEJ, Araip.B6USA, Araip.Z2A7C, Araip.DY0FE, Araip.ZQ5XU, Araip.2C4GY, Araip.V2ZM1, Araip.99I63, Araip.Z35UT, Araip.F8I62, Araip.1J1QP,
Araip.V7MKS, Araip.68SYR, Araip.DBW8P, Araip.B4DCW, Araip.Q1XVU, Araip.VT49U, Araip.VVJ9F, Araip.P6XMU, Araip.Q896X, Araip.VCN0P, Araip.U07PR, Araip.GHY0P, Araip.3WN1Q, Araip.2W3WP, Araip.B0ISR, Araip.27X1B, Araip.8L8QE, Araip.Q86DK, Araip.WWE5Q, Araip.J8JRL, Araip.F3RJ4, Araip.PU0FS, Araip.Y12VP, Araip.NYY6P, Araip.7CA6N,
Araip.PGQ7W, Araip.U4VFI, Araip.6M76J, Araip.SJW9P, Araip.8PX5J, Araip.R8WCI, Araip.PE3Y1, Araip.9B59M, Araip.0SL9L, Araip.QGK0J, Araip.IK0A3, Araip.CFU6K, Araip.A1KWI, Araip.UB4NA, Araip.T7RN5, Araip.E18N6, Araip.Y6W0P, Araip.F2C6N, Araip.UD7RQ, Araip.5FU91, Araip.G982V, Araip.WU7FZ, Araip.25AA9, Araip.X7I64, Araip.60E4I,
Araip.R5FYB, Araip.MZZ92, Araip.TCC2K, Araip.40NG2, Araip.E8X3Y, Araip.92Q2X, Araip.ASJ70, Araip.AC9PH, Araip.0RA9U, Araip.L8U1N, Araip.JNW7G, Araip.E6220, Araip.98N5S, Araip.61T02, Araip.V03QF, Araip.U4207, Araip.A157A, Araip.PK50H, Araip.8Q1EL, Araip.IE3S4, Araip.8IF0M, Araip.F47JU, Araip.H63VP, Araip.TVP4Z, Araip.5F3C7,
Araip.51XF1, Araip.XX1LT, Araip.GVS5J, Araip.02D91, Araip.9TT9H, Araip.Q6V99, Araip.3C7F6, Araip.M2GWH, Araip.M7Q29, Araip.E3728, Araip.ZSM5V, Araip.WY5JN, Araip.1ML5Q, Araip.ML2E6, Araip.ZS9AU, Araip.U2KEA, Araip.D5RW1, Araip.F11A4, Araip.HX3N0, Araip.CMK02, Araip.4V3JQ, Araip.BR64V, Araip.UB71V, Araip.1HV1C, Araip.22BNQ,
Araip.ZKI33, Araip.29KUE, Araip.WKG50, Araip.Y38S8, Araip.B0DA9, Araip.L2IUK, Araip.ID9SB, Araip.9B7I5, Araip.16F3N, Araip.R8J7P, Araip.S8M2R, Araip.C397D, Araip.UZF4Z, Araip.9J3XI, Araip.L0UD1, Araip.GGJ75, Araip.66MK2, Araip.W2C9M, Araip.ZVU0Z, Araip.JXN07, Araip.QL4LD, Araip.SEQ59, Araip.KF8QF, Araip.D6XCT, Araip.V7VQU,
Araip.U74UJ, Araip.4M085, Araip.XR1MP, Araip.02677, Araip.ER7MZ, Araip.TRR5D, Araip.3UV4G, Araip.U1VAJ, Araip.P2BEY, Araip.7JG0P, Araip.1Q6X0, Araip.XXN99, Araip.80B25, Araip.NXE7U, Araip.T09RD, Araip.B0UDC, Araip.145IN, Araip.08S2Q, Araip.N09DG, Araip.P5GSM, Araip.IBG9E, Araip.9CF17, Araip.2Z0LB, Araip.SMQ66, Araip.EF6DR,
Araip.IZ27R, Araip.G1GMX, Araip.WA4G7, Araip.A7VPV, Araip.I5V6P, Araip.M6SSE, Araip.QGU80, Araip.EMZ9F, Araip.Q9BA1, Araip.C41UM, Araip.6FH8T, Araip.X2670, Araip.A6F54, Araip.VZW28, Araip.D8K5Y, Araip.S2EF1, Araip.XIC7H, Araip.AL63T, Araip.GZ79T, Araip.BKS1A, Araip.32E1J, Araip.WG7TH, Araip.01RC7, Araip.U3WWR, Araip.093NU,
Araip.9SX61, Araip.CXB00, Araip.Q1UQI, Araip.71NEU, Araip.531CJ, Araip.7P43X, Araip.LVU9Z, Araip.YBY9J, Araip.8H3LV, Araip.RI8J7, Araip.IID88, Araip.RL3D3, Araip.XVI7X, Araip.R61BH, Araip.AZ45D, Araip.791QQ, Araip.Q8TEG, Araip.S32V5, Araip.0Q8IW, Araip.MP5X1, Araip.4E61M, Araip.VW0LP, Araip.QKC0U, Araip.MXY7L, Araip.PC89C,
Araip.QZ7KK, Araip.17PG7, Araip.RA8PB, Araip.MF1JT, Araip.D9NVL, Araip.7F9G9, Araip.2I17C, Araip.FG5GV, Araip.6B6FE, Araip.SKG82, Araip.SM08A, Araip.8YU29, Araip.1GB59, Araip.4S4ZY, Araip.WP1GX, Araip.01HLY, Araip.L3H88, Araip.EAG3Y, Araip.DH7HI, Araip.BII8M, Araip.V37MH, Araip.WL13N, Araip.I19GZ, Araip.8J6CU, Araip.9JP9R,
Araip.TUD3K, Araip.38KWX, Araip.0060U, Araip.G4KTQ, Araip.CJH9T, Araip.S4R2R, Araip.JGS8U, Araip.XT8ZN, Araip.P4Q4E, Araip.CK179, Araip.E291T, Araip.A54EI, Araip.EW0MC, Araip.WT5FY, Araip.VFW02, Araip.W6JMB, Araip.TQ18T, Araip.8G9ZI, Araip.CV75M, Araip.4P18L, Araip.3DN9J, Araip.U2M8L, Araip.IPM12, Araip.H101I, Araip.RKC4S,
Araip.CSY6L, Araip.KKI42, Araip.7I55R, Araip.TQ3UR, Araip.85GW5, Araip.MWB9H, Araip.ZF8FB, Araip.KUX8J, Araip.F6GTX, Araip.PB567, Araip.PZC9Q, Araip.E433Y, Araip.TB731, Araip.00MDP, Araip.Q4PPE, Araip.0UE2T, Araip.A6R8X, Araip.I7LMT, Araip.PF19Z, Araip.J7ALH, Araip.A7AX2, Araip.6PJ8B, Araip.D3EXS, Araip.H37D8, Araip.9A6ZR,
Araip.XRK82, Araip.155L3, Araip.WC8YK, Araip.YMT1Q, Araip.2Y7I4, Araip.ZJN98, Araip.YE19N, Araip.9AX2L, Araip.Q1JY0, Araip.69F5Y, Araip.0W88B, Araip.545WZ, Araip.M3GRQ, Araip.I5WRQ, Araip.K58X9, Araip.W50YA, Araip.47LJN, Araip.KBU2Q, Araip.CB4PF, Araip.4US9L, Araip.G33UP, Araip.7B7QT, Araip.LX8S6, Araip.K6B0A, Araip.A5VVE,
Araip.77C94, Araip.1MS7W, Araip.14LC2, Araip.Z4ICH, Araip.G60FY, Araip.ZPW0R, Araip.MY99A, Araip.B1SZB, Araip.MF9TE, Araip.WKQ5G, Araip.Z6S2H, Araip.YL02L, Araip.Z47KN, Araip.UT2V4, Araip.HA1N2, Araip.E0XSD, Araip.M6WYG, Araip.2R6ZS, Araip.4X4MZ, Araip.NHB47, Araip.VJB81, Araip.KQ45Q, Araip.ZR190, Araip.2ZM4G, Araip.JG79U,
Araip.7JC4X, Araip.F5ZQ4, Araip.H9IW2, Araip.Q4ECM, Araip.1SZ7Q, Araip.S5AXP, Araip.IPV2S, Araip.XT2W3, Araip.2A9YP, Araip.0U4IT, Araip.UN40W, Araip.H5C9H, Araip.R1DKZ, Araip.F1QDC, Araip.U7Z2K, Araip.ZCE2V, Araip.Z1ECP, Araip.0V849, Araip.5RS6R, Araip.TQN5A, Araip.14Y2S, Araip.M9WMF, Araip.L6R3X, Araip.25KL7, Araip.WR84Y,
Araip.NCB88, Araip.TP8E7, Araip.59PUH, Araip.E7TT5, Araip.V1X37, Araip.U6ER1, Araip.D9X2M, Araip.N5FE3, Araip.966V4, Araip.FGD23, Araip.DC1Z1, Araip.RV63R, Araip.1AT57, Araip.5J704, Araip.MF2TI, Araip.ZHF3G, Araip.WF0M2, Araip.M2HVA, Araip.TT3Z4, Araip.J6D06, Araip.1Z5RF, Araip.XH981, Araip.PR65P, Araip.LZ7TV, Araip.GDK5Z,
Araip.4F3WA, Araip.KL306, Araip.8H2JA, Araip.R1QGC, Araip.EKV5P, Araip.T5IRH, Araip.1R43P, Araip.GAY3H, Araip.FUG09, Araip.P2S3T, Araip.S3EH1, Araip.2E7NL, Araip.T3E1N, Araip.CF2W6, Araip.D8XCD, Araip.QT426, Araip.C6CNQ, Araip.H244F, Araip.RID67, Araip.13WIP, Araip.3X7VM, Araip.292MW, Araip.2EL0K, Araip.L7EJI, Araip.UT0C7,
Araip.9S80S, Araip.JR3QJ, Araip.ZLC7F, Araip.SI5DQ, Araip.8L8DB, Araip.RXY4E, Araip.BHQ3P, Araip.WG8PF, Araip.UVA5N, Araip.92EUJ, Araip.6ZT9G, Araip.R39EK, Araip.6E3GQ, Araip.0HS5R, Araip.HZ9KC, Araip.K3EFY, Araip.5WM90, Araip.TTH4T, Araip.M3BQV, Araip.2VK2R, Araip.U4S4B, Araip.75MZ6, Araip.5TB6K, Araip.79B36, Araip.30SRM,
Araip.RH22Z, Araip.IK3M2, Araip.MHZ9E, Araip.ZM731, Araip.ZZ5S6, Araip.55MN4, Araip.I42G5, Araip.B0RQS, Araip.0CW1D, Araip.G4TIU, Araip.6K2ZY, Araip.RSM1K, Araip.Q8K1J, Araip.1647R, Araip.XY6DA, Araip.X6HKJ, Araip.JV5S5, Araip.78IC0, Araip.V05JV, Araip.0XA60, Araip.D1U7M, Araip.9V70N, Araip.09KRR, Araip.8E3V3, Araip.99PM4,
Araip.V90TX, Araip.DXB8W, Araip.Q52B0, Araip.T3L7M, Araip.C2ULI, Araip.W08NK, Araip.ZM608, Araip.LN2YF, Araip.LEP4V, Araip.LTL9X, Araip.CG626, Araip.G07GI, Araip.SR280, Araip.75B5J, Araip.750HF, Araip.N1KVL, Araip.G19NJ, Araip.HXT1B, Araip.IP8SP, Araip.B4571, Araip.51LK9, Araip.B2DS8, Araip.R0QS3, Araip.4651R, Araip.452AM,
Araip.WE8AY, Araip.47EM1, Araip.F9HUY, Araip.45QS6, Araip.GND3E, Araip.0I7C8, Araip.R0NMW, Araip.7K2XW, Araip.UT1GL, Araip.3Q4IK, Araip.MBD3G, Araip.Z5G6Y, Araip.6M70V, Araip.Z17SR, Araip.AW3ZH, Araip.WQG5H, Araip.35A20, Araip.L7GWC, Araip.59E1I, Araip.1CM43, Araip.7C9NC, Araip.ZDT79, Araip.Q36GV, Araip.413XT, Araip.L8U3T,
Araip.QRT3N, Araip.KNL8J, Araip.Y6FTL, Araip.RB7C2, Araip.LY4YJ, Araip.47LG0, Araip.67DP4, Araip.3U033, Araip.L5QLD, Araip.39I4K, Araip.MY3XD, Araip.PB55B, Araip.E5NHA, Araip.UX2HK, Araip.FG09W, Araip.RE11A, Araip.8G34G, Araip.W7S85, Araip.JLZ8T, Araip.15A3P, Araip.5P7RG, Araip.Z3L1S, Araip.5B0YH, Araip.XNS39, Araip.J3RM3,
Araip.L1MJA, Araip.12HCH, Araip.V29F9, Araip.024P3, Araip.KBI5C, Araip.N272T, Araip.KMY1I, Araip.T7YS7, Araip.8R6NH, Araip.FR39D, Araip.U7HDR, Araip.QE439, Araip.PDS2Q, Araip.3VP76, Araip.AFI0R, Araip.2F3TL, Araip.U2A53, Araip.GLD4G, Araip.D5AHW, Araip.G992G, Araip.L8C5I, Araip.CV94V, Araip.SQW86, Araip.7HH1H, Araip.IHM6Q,
Araip.CZ54N, Araip.C9ZKH, Araip.SF964, Araip.S95J4, Araip.87JZI, Araip.0DI0L, Araip.686TC, Araip.TTW3S, Araip.S2EC0, Araip.PGL49, Araip.LBX9K, Araip.R6SRV, Araip.PC6TH, Araip.KVV1P, Araip.89MY9, Araip.B37W0, Araip.JD3QC, Araip.GY0P0, Araip.R3TVX, Araip.XV5EU, Araip.6F3UR, Araip.BHA1Z, Araip.17N8L, Araip.1LN4P, Araip.QU8Y1,
Araip.W2QM3, Araip.YC14V, Araip.NKQ1H, Araip.A74JQ, Araip.S3SRW, Araip.4CP33, Araip.RWW1V, Araip.UD85P, Araip.NH848, Araip.36J4Y, Araip.DTE4E, Araip.S94FA, Araip.E1NZL, Araip.CS91E, Araip.B188M, Araip.S5590, Araip.FSR01, Araip.11SIA, Araip.F3F2F, Araip.KDH9N, Araip.9W0QH, Araip.L8K4F, Araip.YK49R, Araip.Y2T0L, Araip.5MF6L,
Araip.MS2G4, Araip.71AFM, Araip.SH9B1, Araip.DIQ3Q, Araip.ER1FK, Araip.99YGJ, Araip.I1815, Araip.N3W5S, Araip.GZ37K, Araip.Y26QH, Araip.TE0TX, Araip.Z8WL1, Araip.R1AW2, Araip.U7YWR, Araip.5S6SM, Araip.0U7T7, Araip.FW7VB, Araip.C3S8B, Araip.2SE5Z, Araip.Y5APX, Araip.7NS8Z, Araip.C7K4J, Araip.8MM95, Araip.GI3ES, Araip.FUD07,
Araip.R9GV6, Araip.9HR46, Araip.A9AJW, Araip.PCB11, Araip.XJM6P, Araip.L0YHT, Araip.XJ5W0, Araip.D2E5T, Araip.TSC1G, Araip.CNS24, Araip.A1E81, Araip.FR6JP, Araip.L0EI1, Araip.PHQ92, Araip.JRQ56, Araip.CW9M8, Araip.T9WU6, Araip.64G4K, Araip.8F6W2, Araip.913KX, Araip.15I1Q, Araip.SL0IV, Araip.CSD26, Araip.B6F4A, Araip.29WLV,
Araip.EH219, Araip.BHV1A, Araip.1A75R, Araip.IJN9D, Araip.QYM9W, Araip.C1EVE, Araip.25NFE, Araip.T1NAP, Araip.DNL7I, Araip.XP5VQ, Araip.GGP20, Araip.LBW0X, Araip.QGL9N, Araip.JH1AW, Araip.UR8PC, Araip.HGI6C, Araip.R2KK0, Araip.1FE4P, Araip.CER5U, Araip.7C64M, Araip.U9YQ5, Araip.N54GH, Araip.V8ILA, Araip.QSV9J, Araip.6NZ59,
Araip.X2W73, Araip.45KGM, Araip.Q0183, Araip.R54U3, Araip.65N5L, Araip.F86X8, Araip.3L1PS, Araip.85GCH, Araip.FN0M9, Araip.D1B1C, Araip.9U0EZ, Araip.0D4EB, Araip.5XV5W, Araip.JB4PG, Araip.V7P4G, Araip.G1LAC, Araip.Q5U4J, Araip.DB4YJ, Araip.AU1XF, Araip.T6FRX, Araip.IQB8N, Araip.Q749D, Araip.51EE2, Araip.XA6QM, Araip.80W6T,
Araip.277V7, Araip.0R1J3, Araip.A23N6, Araip.SZ4VC, Araip.Y8BCN, Araip.B7I1K, Araip.KV06V, Araip.Y51YY, Araip.2R3IJ, Araip.Q1BR2, Araip.JXH27, Araip.X4I37, Araip.TLW99, Araip.PAJ8C, Araip.YS3X1, Araip.32407, Araip.ID57Z, Araip.ZI03B, Araip.SZ14I, Araip.PZ1BD, Araip.0UT96, Araip.X4N9F, Araip.BE2FC, Araip.JS7FE, Araip.75CSJ,
Araip.Q5YJ3, Araip.XT7UB, Araip.9I6MP, Araip.CC90S, Araip.IL0KC, Araip.SVY57, Araip.3M1WU, Araip.99K9M, Araip.R4I7B, Araip.47VBZ, Araip.4JD5D, Araip.92BTQ, Araip.U9Z5C, Araip.V3I23, Araip.GJE9Q, Araip.38EB6, Araip.17PIN, Araip.W4QF8, Araip.T3MTJ, Araip.QRE1W, Araip.SLU04, Araip.VZW7E, Araip.M8HGA, Araip.Y2RPP, Araip.BF9RD,
Araip.N80VQ, Araip.2FA65, Araip.8M10I, Araip.A7BN4, Araip.M6X0I, Araip.KA626, Araip.PTN9R, Araip.T4NSI, Araip.XEA6C, Araip.N37QM, Araip.C1BTX, Araip.J0SSB, Araip.0GG4Y, Araip.VL06X, Araip.0B1IX, Araip.QT8AM, Araip.Z1R94, Araip.DK9DJ, Araip.37Y7U, Araip.NQY2X, Araip.B3LWY, Araip.ZH9GA, Araip.0F5DZ, Araip.V6GGV, Araip.KW8H9,
Araip.45K6W, Araip.69GAG, Araip.CPB88, Araip.PA4LD, Araip.F6824, Araip.2D919, Araip.X443P, Araip.W6ZVI, Araip.C1B56, Araip.L6IUS, Araip.ENB6Y, Araip.K5VKJ, Araip.2ZD7B, Araip.Y6DDE, Araip.YK09Y, Araip.XPK3R, Araip.4SN9W, Araip.66LLC, Araip.S5MPL, Araip.EG6E5, Araip.JY5KL, Araip.NJ5PC, Araip.9R5TW, Araip.4LY14, Araip.BU7UI,
Araip.QP89C, Araip.001AN, Araip.MJ8JV, Araip.LK7AJ, Araip.254CS, Araip.NV4Z5, Araip.MA4PK, Araip.U4S44, Araip.E028Y, Araip.E0DRL, Araip.H8W0A, Araip.S5Q3A, Araip.RB49F, Araip.3N6MS, Araip.52ZAW, Araip.BCN6D, Araip.LTD8F, Araip.Y99NT, Araip.YXM0P, Araip.L2Y6E, Araip.HCK5K, Araip.8U10R, Araip.AGG73, Araip.EN37W, Araip.60R7H,
Araip.8074I, Araip.9X9AL, Araip.1AR5V, Araip.HZ3IW, Araip.G5PIH, Araip.2CB81, Araip.04M1L, Araip.NLK27, Araip.RDY0K, Araip.GRI99, Araip.ZC0IV, Araip.KU5ZM, Araip.FLA0E, Araip.IV0J9, Araip.HFG0I, Araip.4Y2LM, Araip.J400H, Araip.XLI18, Araip.C3UV3, Araip.C6EWH, Araip.BG1YH, Araip.9Q80L, Araip.W3BZX, Araip.1Y0FU, Araip.SGE2X,
Araip.YGW6A, Araip.P53QL, Araip.KR9JU, Araip.1Y2TY, Araip.M4152, Araip.S7WL6, Araip.BZ4NA, Araip.387TH, Araip.1G3ZP, Araip.471G5, Araip.07S62, Araip.4F069, Araip.B9KF3, Araip.ZEF2F, Araip.5KN79, Araip.W3HL3, Araip.X9PEU, Araip.G7Z10, Araip.FD6AI, Araip.25B03, Araip.GVI8N, Araip.7L4UM, Araip.J20VF, Araip.57WAC, Araip.4S8L2,
Araip.C2XFC, Araip.I6KFJ, Araip.JDU83, Araip.HZD2I, Araip.Z0NYN, Araip.3S8F9, Araip.M2GYW, Araip.EPT93, Araip.KD7KV, Araip.Y06ZR, Araip.MR753, Araip.0BY3V, Araip.EKC8G, Araip.HG5A7, Araip.I4KCL, Araip.8195A, Araip.0A64E, Araip.6BX1R, Araip.Q65SS, Araip.A1X3R, Araip.7C9L6, Araip.R93ZB, Araip.FXK0T, Araip.EHB29, Araip.A7H6K,
Araip.BL85Q, Araip.SK3SZ, Araip.SID2L, Araip.TGK8L, Araip.CG9IF, Araip.E2JWL, Araip.XI9UR, Araip.5C47R, Araip.ZYZ4W, Araip.I4GQV, Araip.F836A, Araip.33TAA, Araip.D820P, Araip.YB9B0, Araip.Y74Z9, Araip.T7DB7, Araip.N8W87, Araip.0JY1B, Araip.4C6Y1, Araip.R0KMB, Araip.UV61I, Araip.6X1MS, Araip.RA9BV, Araip.1XA3H, Araip.VZ64L,
Araip.M7E1H, Araip.H6BDK, Araip.M2271, Araip.B5L53, Araip.YHZ7S, Araip.UHM0G, Araip.0U8TC, Araip.BV9QU, Araip.5S304, Araip.9VV1K, Araip.J51D9, Araip.PBJ97, Araip.E31CJ, Araip.BC99A, Araip.7ZW9R, Araip.DLM6F, Araip.XB9J9, Araip.UB7JK, Araip.ATP0U, Araip.WQ67S, Araip.BY21E, Araip.67MRU, Araip.EM9HZ, Araip.5L8W0, Araip.9MB7S,
Araip.2K9VD, Araip.HSY5N, Araip.K2NLH, Araip.3A6UX, Araip.JG6CB, Araip.UBF68, Araip.74PVC, Araip.Q2Z6R, Araip.9P522, Araip.SX8UV, Araip.S6QYA, Araip.0LJ0X, Araip.CJF2Q, Araip.554QA, Araip.TXC1J, Araip.1LA75, Araip.63JS7, Araip.80Y3N, Araip.UW7I0, Araip.4VQ8R, Araip.FNA3E, Araip.B99VL, Araip.W9LDE, Araip.UI7A5, Araip.FM4II,
Araip.03SFR, Araip.UI2R0, Araip.BNZ9Z, Araip.MR2TJ, Araip.3A95K, Araip.1E1W9, Araip.90WI8, Araip.YE8NX, Araip.Q887A, Araip.M2EF2, Araip.UX456, Araip.PH2FC, Araip.Z3JP5, Araip.43DCR, Araip.6D36H, Araip.1C4CW

Targets with a motif in a conserved element (1406):
Araip.P3GYJ, Araip.YPF2X, Araip.MF65Y, Araip.03Q00, Araip.VVI3Z, Araip.2I2P0, Araip.TUV2T, Araip.0Z7H8, Araip.ES7KC, Araip.1US6C, Araip.ZYY6K, Araip.VL7Z8, Araip.1K1BT, Araip.RFA35, Araip.YT59H, Araip.L9LJC, Araip.U7YYH, Araip.L38X1, Araip.I7BYB, Araip.7N70L, Araip.NEM0P, Araip.NJ2E3, Araip.YPK5N, Araip.DY0VU, Araip.71WMA,
Araip.IW1QB, Araip.3MU4C, Araip.M268M, Araip.5MH5W, Araip.LF0TY, Araip.5IS5A, Araip.J3Y4W, Araip.38HH3, Araip.KU4XK, Araip.HTH7X, Araip.BB8VK, Araip.76C4P, Araip.0P3RJ, Araip.654K0, Araip.VU8GK, Araip.06TYZ, Araip.S7GMF, Araip.SB2SE, Araip.U5JM0, Araip.Y1FTM, Araip.9FK30, Araip.611RV, Araip.T69DJ, Araip.6S3DY, Araip.76I4T,
Araip.PNR1L, Araip.6W578, Araip.QJ6DW, Araip.K4U0Q, Araip.13BMY, Araip.J39B9, Araip.IML8N, Araip.02BZC, Araip.3GT2G, Araip.Q5AP6, Araip.W6KDD, Araip.LC3XS, Araip.C7CJL, Araip.607JH, Araip.PB4HL, Araip.N0AK4, Araip.997JK, Araip.5S0ML, Araip.QW087, Araip.H5UA4, Araip.NCD97, Araip.Q4K8M, Araip.H5RES, Araip.85Q06, Araip.A515G,
Araip.02H3W, Araip.R8Q9J, Araip.3LL8X, Araip.X7LJN, Araip.X599V, Araip.8F18M, Araip.ZP0K9, Araip.79PKL, Araip.XPE0S, Araip.CRZ51, Araip.R2ST5, Araip.9J8TJ, Araip.2KC4D, Araip.X0LRL, Araip.D36VL, Araip.HF1C0, Araip.12IR2, Araip.0E20A, Araip.WP8Q7, Araip.NP2N9, Araip.14HQ9, Araip.Y8ZSK, Araip.M7RY3, Araip.LUT95, Araip.0P7RI,
Araip.4Z07Z, Araip.Q2R8P, Araip.TP6JV, Araip.CM6IQ, Araip.EFJ61, Araip.Y9YGK, Araip.GCJ0X, Araip.EI66G, Araip.8Z53B, Araip.XU8SC, Araip.965E5, Araip.ZJ3VZ, Araip.NT2SJ, Araip.4M43Y, Araip.TD5L2, Araip.63TEF, Araip.Y1DIL, Araip.01TZE, Araip.5012K, Araip.Z8L6P, Araip.FW7GM, Araip.LUT50, Araip.J0010, Araip.10Z28, Araip.0N9JC,
Araip.K1MSZ, Araip.IHS0X, Araip.5L3CH, Araip.PE92M, Araip.VWL5T, Araip.NML6W, Araip.NMT69, Araip.JMT0Y, Araip.15K52, Araip.HXP7F, Araip.80PBD, Araip.GFY66, Araip.I3NGD, Araip.RYB1C, Araip.A53CI, Araip.BMG9B, Araip.DNR0H, Araip.W43MJ, Araip.VN0JI, Araip.CM89P, Araip.FC5PA, Araip.TK9L2, Araip.X6PEV, Araip.FSZ22, Araip.LN5T7,
Araip.235AB, Araip.H0FRD, Araip.TPJ9B, Araip.ZZ0CE, Araip.ND5LY, Araip.YGW6K, Araip.LN992, Araip.YH2FD, Araip.83BUE, Araip.95X62, Araip.AQ014, Araip.1N6AD, Araip.IZ69Y, Araip.741WX, Araip.U0GR3, Araip.ZHB13, Araip.KLE92, Araip.2G3MC, Araip.PU5EV, Araip.89WE8, Araip.PJ16E, Araip.CH27Q, Araip.132QM, Araip.2JH3B, Araip.1ZZ8Q,
Araip.AF2L5, Araip.HDJ4D, Araip.58ESP, Araip.DIQ9Z, Araip.B2CZH, Araip.0WQ3I, Araip.LW1G4, Araip.VD9Z2, Araip.W3HRA, Araip.93JWP, Araip.09B71, Araip.1H6XU, Araip.RE7WG, Araip.5YG6R, Araip.XWH99, Araip.GHX2S, Araip.JBD8B, Araip.14EMX, Araip.ZZ77A, Araip.7J8JT, Araip.UHR96, Araip.9C5SU, Araip.99MVS, Araip.GGM4B, Araip.DT0G1

Regulon: Araip.IN0FT targets
